Vsir
Organism: Rattus norvegicus

Ligands in cell-cell communication lists:
Igsf11 (Immunoglobulin superfamily member 11): listed by ConnectomeDB2025; inferred from the human pair; PMID 30220083
Lgals9 (Galectin-9): listed by ConnectomeDB2025; inferred from the human pair; PMID 33329552
Lrig1: listed by ConnectomeDB2025; inferred from the human pair; PMID 38758807